Organism: Jaminaea rosea. Proteins placed by automatic annotation (unreviewed entries).

Sub-pathway: L-glutamate from 2-oxoglutarate and L-glutamine (NAD(+) route)
Step 1 of 1: glutamate synthase (NADH) (EC 1.4.1.14). Genes: BDZ90DRAFT_279044 (A0A316UU93)
  2 L-glutamate + NAD(+) = L-glutamine + 2-oxoglutarate + NADH + H(+) [RHEA:13753]

Pathway: L-glutamate biosynthesis via GLT pathway (amino-acid biosynthesis) in Jaminaea rosea.
